Pathway: RNA degradation - Arcanobacterium haemolyticum
KEGG pathway ahe03018
Organism: Arcanobacterium haemolyticum (Prokaryotes > Bacteria > Actinomycetota > Arcanobacterium)
Genes are placed on KEGG's reference pathway by orthology. The organism may not use every step.
Class: Genetic Information Processing > Folding, sorting and degradation

Genes
  Arch_1072: ribonuclease, Rne/Rng family [K08300; EC 3.1.26.12]
  Arch_1516: enolase [K01689; EC 4.2.1.11]
  Arch_0633: guanosine pentaphosphate synthetase I/polyribonucleotide nucleotidyltransferase [K00962; EC 2.7.7.8]
  Arch_0835: DEAD/DEAH box helicase domain protein [K05592; EC 5.6.2.7]
  Arch_0354: transcription termination factor Rho [K03628]
  Arch_0637: RNA-metabolising metallo-beta-lactamase [K12574; EC 3.1.-.-]
  Arch_1291: 6-phosphofructokinase [K00850; EC 2.7.1.11]
  Arch_0168: chaperone protein DnaK [K04043]
  Arch_1631: chaperonin GroEL [K04077; EC 5.6.1.7]
  Arch_1806: polynucleotide adenylyltransferase/metal dependent phosphohydrolase [K00974; EC 2.7.7.72, 3.1.3.-, 3.1.4.-]
